Pathway: Valine, leucine and isoleucine degradation - Mesorhizobium jarvisii
KEGG pathway mjr00280
Organism: Mesorhizobium jarvisii (Prokaryotes > Bacteria > Alphaproteobacteria > Mesorhizobium)
The steps and any description are KEGG's general ones. This genome's genes are matched to them by orthology.
Class: Metabolism > Amino acid metabolism

[Propanoyl-CoA metabolism, propanoyl-CoA => succinyl-CoA (module M00741, complete in this genome)]
1) Propanoyl-CoA => (S)-Methylmalonyl-CoA. ATP + Propanoyl-CoA + HCO3- <=> ADP + Orthophosphate + (S)-Methylmalonyl-CoA (R01859, EC 6.4.1.3). Catalysed by propionyl-CoA carboxylase alpha subunit: EB229_21280; propionyl-CoA carboxylase beta subunit: EB229_23480.
2) (S)-Methylmalonyl-CoA <=> (R)-Methylmalonyl-CoA. (R)-Methylmalonyl-CoA <=> (S)-Methylmalonyl-CoA (R02765, EC 5.1.99.1). Catalysed by methylmalonyl-CoA/ethylmalonyl-CoA epimerase: mce (EB229_19540).
3) (R)-Methylmalonyl-CoA <=> Succinyl-CoA (R00833, EC 5.4.99.2). Catalysed by methylmalonyl-CoA mutase: EB229_28185, EB229_28190.

[Leucine degradation, leucine => acetoacetate + acetyl-CoA (module M00036, partly present)]
1) L-Leucine <=> 4-Methyl-2-oxopentanoate. L-Leucine + 2-Oxoglutarate <=> 4-Methyl-2-oxopentanoate + L-Glutamate (R01090, EC 2.6.1.42). Catalysed by branched-chain amino acid aminotransferase: EB229_11445, EB229_28125.
2) 4-Methyl-2-oxopentanoate + Enzyme N6-(lipoyl)lysine => [Dihydrolipoyllysine-residue (2-methylpropanoyl)transferase] S-(3-methylbutanoyl)dihydrolipoyllysine. 4-Methyl-2-oxopentanoate + Thiamin diphosphate <=> 3-Methyl-1-hydroxybutyl-ThPP + CO2 (R07601, EC 1.2.4.4). Catalysed by 2-oxoisovalerate dehydrogenase E1 component subunit alpha: EB229_04555; 2-oxoisovalerate dehydrogenase E1 component subunit beta: EB229_04560; 2-oxoisovalerate dehydrogenase E1 component: EB229_02550. Then: 3-Methyl-1-hydroxybutyl-ThPP + Enzyme N6-(lipoyl)lysine <=> [Dihydrolipoyllysine-residue (2-methylpropanoyl)transferase] S-(3-methylbutanoyl)dihydrolipoyllysine + Thiamin diphosphate (R07602, EC 1.2.4.4). Catalysed by 2-oxoisovalerate dehydrogenase E1 component subunit alpha: EB229_04555; 2-oxoisovalerate dehydrogenase E1 component subunit beta: EB229_04560; 2-oxoisovalerate dehydrogenase E1 component: EB229_02550.
3) [Dihydrolipoyllysine-residue (2-methylpropanoyl)transferase] S-(3-methylbutanoyl)dihydrolipoyllysine => 3-Methylbutanoyl-CoA + Enzyme N6-(dihydrolipoyl)lysine. 3-Methylbutanoyl-CoA + Enzyme N6-(dihydrolipoyl)lysine <=> CoA + [Dihydrolipoyllysine-residue (2-methylpropanoyl)transferase] S-(3-methylbutanoyl)dihydrolipoyllysine (R04097, EC 2.3.1.168). Catalysed by 2-oxoisovalerate dehydrogenase E2 component (dihydrolipoyl transacylase): EB229_04565.
4) Enzyme N6-(dihydrolipoyl)lysine => Enzyme N6-(lipoyl)lysine. Enzyme N6-(dihydrolipoyl)lysine + NAD+ <=> Enzyme N6-(lipoyl)lysine + NADH + H+ (R07618, EC 1.8.1.4). Catalysed by dihydrolipoyl dehydrogenase: lpdA (EB229_04570), EB229_05230, lpdA (EB229_23300).
5) From the product of step 3: 3-Methylbutanoyl-CoA => 3-Methylcrotonyl-CoA. 3-Methylbutanoyl-CoA + FAD <=> 3-Methylcrotonyl-CoA + FADH2 (R04095, EC 1.3.8.4, 1.3.8.7). Catalysed by acyl-CoA dehydrogenase: EB229_02230, EB229_09665; isovaleryl-CoA dehydrogenase: EB229_27765.
6) 3-Methylcrotonyl-CoA => 3-Methylglutaconyl-CoA. ATP + 3-Methylcrotonyl-CoA + HCO3- <=> ADP + Orthophosphate + 3-Methylglutaconyl-CoA (R04138, EC 6.4.1.4). Catalysed by 3-methylcrotonyl-CoA carboxylase alpha subunit: EB229_27785; 3-methylcrotonyl-CoA carboxylase beta subunit: EB229_27770.
7) 3-Methylglutaconyl-CoA <=> (S)-3-Hydroxy-3-methylglutaryl-CoA. Reaction R02085. No gene is listed for this step.
8) (S)-3-Hydroxy-3-methylglutaryl-CoA => Acetoacetate. Reaction R01360. No gene is listed for this step.

[Further reactions]
3-Methyl-2-oxobutanoic acid + Thiamin diphosphate => 2-Methyl-1-hydroxypropyl-ThPP. 3-Methyl-2-oxobutanoic acid + Thiamin diphosphate <=> 2-Methyl-1-hydroxypropyl-ThPP + CO2 (R07599, EC 1.2.4.4). Catalysed by 2-oxoisovalerate dehydrogenase E1 component subunit alpha: EB229_04555; 2-oxoisovalerate dehydrogenase E1 component subunit beta: EB229_04560; 2-oxoisovalerate dehydrogenase E1 component: EB229_02550.
2-Methyl-1-hydroxypropyl-ThPP + Enzyme N6-(lipoyl)lysine <=> [Dihydrolipoyllysine-residue (2-methylpropanoyl)transferase] S-(2-methylpropanoyl)dihydrolipoyllysine + Thiamin diphosphate (R07600, EC 1.2.4.4). Catalysed by 2-oxoisovalerate dehydrogenase E1 component subunit alpha: EB229_04555; 2-oxoisovalerate dehydrogenase E1 component subunit beta: EB229_04560; 2-oxoisovalerate dehydrogenase E1 component: EB229_02550.
(S)-3-Methyl-2-oxopentanoic acid + Thiamin diphosphate => 2-Methyl-1-hydroxybutyl-ThPP. (S)-3-Methyl-2-oxopentanoic acid + Thiamin diphosphate <=> 2-Methyl-1-hydroxybutyl-ThPP + CO2 (R07603, EC 1.2.4.4). Catalysed by 2-oxoisovalerate dehydrogenase E1 component subunit alpha: EB229_04555; 2-oxoisovalerate dehydrogenase E1 component subunit beta: EB229_04560; 2-oxoisovalerate dehydrogenase E1 component: EB229_02550.
Enzyme N6-(lipoyl)lysine + 2-Methyl-1-hydroxybutyl-ThPP => [Dihydrolipoyllysine-residue (2-methylpropanoyl)transferase] S-(2-methylbutanoyl)dihydrolipoyllysine + Thiamin diphosphate. 2-Methyl-1-hydroxybutyl-ThPP + Enzyme N6-(lipoyl)lysine <=> [Dihydrolipoyllysine-residue (2-methylpropanoyl)transferase] S-(2-methylbutanoyl)dihydrolipoyllysine + Thiamin diphosphate (R07604, EC 1.2.4.4). Catalysed by 2-oxoisovalerate dehydrogenase E1 component subunit alpha: EB229_04555; 2-oxoisovalerate dehydrogenase E1 component subunit beta: EB229_04560; 2-oxoisovalerate dehydrogenase E1 component: EB229_02550.
[Dihydrolipoyllysine-residue (2-methylpropanoyl)transferase] S-(2-methylbutanoyl)dihydrolipoyllysine => (S)-2-Methylbutanoyl-CoA + Enzyme N6-(dihydrolipoyl)lysine. (S)-2-Methylbutanoyl-CoA + Enzyme N6-(dihydrolipoyl)lysine <=> CoA + [Dihydrolipoyllysine-residue (2-methylpropanoyl)transferase] S-(2-methylbutanoyl)dihydrolipoyllysine (R03174, EC 2.3.1.168). Catalysed by 2-oxoisovalerate dehydrogenase E2 component (dihydrolipoyl transacylase): EB229_04565.
(S)-2-Methylbutanoyl-CoA => 2-Methylbut-2-enoyl-CoA. (S)-2-Methylbutanoyl-CoA + Acceptor <=> 2-Methylbut-2-enoyl-CoA + Reduced acceptor (R03172, EC 1.3.8.7). Catalysed by acyl-CoA dehydrogenase: EB229_02230, EB229_09665.
2-Methylbut-2-enoyl-CoA => (2S,3S)-3-Hydroxy-2-methylbutanoyl-CoA. (2S,3S)-3-Hydroxy-2-methylbutanoyl-CoA <=> 2-Methylbut-2-enoyl-CoA + H2O (R04204, EC 4.2.1.17). Catalysed by enoyl-CoA hydratase: EB229_34405; 3-hydroxyacyl-CoA dehydrogenase / enoyl-CoA hydratase / 3-hydroxybutyryl-CoA epimerase: EB229_34235.
(2S,3S)-3-Hydroxy-2-methylbutanoyl-CoA <=> 2-Methylacetoacetyl-CoA. (2S,3S)-3-Hydroxy-2-methylbutanoyl-CoA + NAD+ <=> 2-Methylacetoacetyl-CoA + NADH + H+ (R04203, EC 1.1.1.35). Catalysed by 3-hydroxyacyl-CoA dehydrogenase / enoyl-CoA hydratase / 3-hydroxybutyryl-CoA epimerase: EB229_34235.
Acetyl-CoA <=> Acetoacetyl-CoA. 2 Acetyl-CoA <=> CoA + Acetoacetyl-CoA (R00238, EC 2.3.1.9). Catalysed by acetyl-CoA C-acetyltransferase: EB229_06790, EB229_28210, EB229_31165, EB229_34240.
[Dihydrolipoyllysine-residue (2-methylpropanoyl)transferase] S-(2-methylpropanoyl)dihydrolipoyllysine => 2-Methylpropanoyl-CoA + Enzyme N6-(dihydrolipoyl)lysine. 2-Methylpropanoyl-CoA + Enzyme N6-(dihydrolipoyl)lysine <=> CoA + [Dihydrolipoyllysine-residue (2-methylpropanoyl)transferase] S-(2-methylpropanoyl)dihydrolipoyllysine (R02662, EC 2.3.1.168). Catalysed by 2-oxoisovalerate dehydrogenase E2 component (dihydrolipoyl transacylase): EB229_04565.
2-Methylpropanoyl-CoA => 2-Methylprop-2-enoyl-CoA. 2-Methylpropanoyl-CoA + Acceptor <=> 2-Methylprop-2-enoyl-CoA + Reduced acceptor (R02661, EC 1.3.8.7). Catalysed by acyl-CoA dehydrogenase: EB229_02230, EB229_09665.
2-Methylprop-2-enoyl-CoA => (S)-3-Hydroxyisobutyryl-CoA. 2-Methylprop-2-enoyl-CoA + H2O <=> (S)-3-Hydroxyisobutyryl-CoA (R04224, EC 4.2.1.17). Catalysed by enoyl-CoA hydratase: EB229_34405; 3-hydroxyacyl-CoA dehydrogenase / enoyl-CoA hydratase / 3-hydroxybutyryl-CoA epimerase: EB229_34235.
(S)-3-Hydroxyisobutyrate <=> (S)-Methylmalonate semialdehyde. (S)-3-Hydroxyisobutyrate + NAD+ <=> (S)-Methylmalonate semialdehyde + NADH + H+ (R05066, EC 1.1.1.31). Catalysed by 3-hydroxyisobutyrate dehydrogenase: EB229_11640, mmsB (EB229_20090).
(S)-Methylmalonate semialdehyde => Methylmalonate. (S)-Methylmalonate semialdehyde + NAD+ + H2O <=> Methylmalonate + NADH + H+ (R03869, EC 1.2.1.3). Catalysed by aldehyde dehydrogenase (NAD+): EB229_03485, EB229_13425, EB229_15770, EB229_16160, EB229_32895.
Methylmalonate => (R)-Methylmalonyl-CoA. Methylmalonate + CoA + ATP <=> (R)-Methylmalonyl-CoA + AMP + Diphosphate (R03383, EC 6.2.1.-). Catalysed by malonyl-CoA/methylmalonyl-CoA synthetase: EB229_03565.
3-Methylcrotonyl-CoA <=> 3-Hydroxyisovaleryl-CoA. 3-Hydroxyisovaleryl-CoA <=> 3-Methylcrotonyl-CoA + H2O (R04137, EC 4.2.1.17). Catalysed by enoyl-CoA hydratase: EB229_34405; 3-hydroxyacyl-CoA dehydrogenase / enoyl-CoA hydratase / 3-hydroxybutyryl-CoA epimerase: EB229_34235.
Acetoacetate => Acetoacetyl-CoA. ATP + Acetoacetate + CoA <=> AMP + Diphosphate + Acetoacetyl-CoA (R01357, EC 6.2.1.16). Catalysed by acetoacetyl-CoA synthetase: EB229_13070, EB229_31160.
L-Valine <=> 3-Methyl-2-oxobutanoic acid. L-Valine + 2-Oxoglutarate <=> 3-Methyl-2-oxobutanoic acid + L-Glutamate (R01214, EC 2.6.1.42). Catalysed by branched-chain amino acid aminotransferase: EB229_11445, EB229_28125.
2-Methyl-3-oxopropanoate => Propanoyl-CoA. 2-Methyl-3-oxopropanoate + CoA + NAD+ <=> Propanoyl-CoA + CO2 + NADH + H+ (R00922, EC 1.2.1.27). Catalysed by malonate-semialdehyde dehydrogenase (acetylating) / methylmalonate-semialdehyde dehydrogenase: mmsA (EB229_06275).
L-Isoleucine <=> (S)-3-Methyl-2-oxopentanoic acid. L-Isoleucine + 2-Oxoglutarate <=> (S)-3-Methyl-2-oxopentanoic acid + L-Glutamate (R02199, EC 2.6.1.42). Catalysed by branched-chain amino acid aminotransferase: EB229_11445, EB229_28125.
L-3-Aminoisobutanoate <=> (S)-Methylmalonate semialdehyde. L-Alanine + (S)-Methylmalonate semialdehyde <=> Pyruvate + L-3-Aminoisobutanoate (R04187, EC 2.6.1.18). Catalysed by beta-alanine--pyruvate transaminase: EB229_18400.

[Modules complete in this genome]
Propanoyl-CoA metabolism, propanoyl-CoA => succinyl-CoA (M00741)
